Peroxisome - Chlorella variabilis
KEGG pathway cvr04146
Organism: Chlorella variabilis (Eukaryotes > Plants > Green algae > Trebouxiophyceae)
Projected from a reference pathway through KEGG orthologs, so not all of it need apply to this organism.
Class: Cellular Processes > Transport and catabolism

Peroxisomes are essential organelles that play a key role in redox signalling and lipid homeostasis. They contribute to many crucial metabolic processes such as fatty acid oxidation, biosynthesis of ether lipids and free radical detoxification. The biogenesis of peroxisomes starts with the early peroxins PEX3, PEX16 and PEX19 and proceeds via several steps. The import of membrane proteins into peroxisomes needs PEX19 for recognition, targeting and insertion via docking at PEX3. Matrix proteins in the cytosol are recognized by peroxisomal targeting signals (PTS) and transported to the docking complex at the peroxisomal membrane. Peroxisomes' deficiencies lead to severe and often fatal inherited peroxisomal disorders (PD). PDs are usually classified in two groups. The first group is disorders of peroxisome biogenesis which include Zellweger syndrome, and the second group is single peroxisomal enzyme deficiencies.

## Interactions and regulation (reference wiring, genes placed by orthology)
* CHLNCDRAFT_33699 [PEX7] is linked to CHLNCDRAFT_21245 [PEX5] (relation type not given).

## Genes
* CHLNCDRAFT_135719: hypothetical protein [K13336]
* CHLNCDRAFT_54884: hypothetical protein [K13337]
* CHLNCDRAFT_33699: hypothetical protein [K13341]
* CHLNCDRAFT_21245: hypothetical protein [K13342]
* CHLNCDRAFT_142910: hypothetical protein [K13344]
* CHLNCDRAFT_48657: hypothetical protein [K13345]
* CHLNCDRAFT_16970: hypothetical protein [K13346; EC 2.3.2.27]
* CHLNCDRAFT_34767: hypothetical protein [K06664; EC 2.3.2.27, 2.3.2.36]
* CHLNCDRAFT_13495: hypothetical protein [K13347]
* CHLNCDRAFT_138820: hypothetical protein [K13347]
* CHLNCDRAFT_145456: hypothetical protein [K13347]
* CHLNCDRAFT_134283: hypothetical protein [K13348]
* CHLNCDRAFT_141568: hypothetical protein [K13348]
* CHLNCDRAFT_59822: hypothetical protein [K13348]
* CHLNCDRAFT_140450: hypothetical protein [K13354]
* CHLNCDRAFT_140522: hypothetical protein [K00477; EC 1.14.11.18]
* CHLNCDRAFT_135324: hypothetical protein [K00232; EC 1.3.3.6]
* CHLNCDRAFT_135478: hypothetical protein [K00232; EC 1.3.3.6]
* CHLNCDRAFT_24792: hypothetical protein [K00232; EC 1.3.3.6]
* CHLNCDRAFT_36152: hypothetical protein [K00232; EC 1.3.3.6]
* CHLNCDRAFT_59273: hypothetical protein [K00232; EC 1.3.3.6]
* CHLNCDRAFT_143854: hypothetical protein [K07513; EC 2.3.1.16]
* CHLNCDRAFT_143855: hypothetical protein [K07513; EC 2.3.1.16]
* CHLNCDRAFT_25846: hypothetical protein [K07513; EC 2.3.1.16]
* CHLNCDRAFT_136871: hypothetical protein [K13237; EC 1.3.1.124]
* CHLNCDRAFT_59779: hypothetical protein [K12663; EC 5.3.3.21]
* CHLNCDRAFT_22093: hypothetical protein [K01897; EC 6.2.1.3]
* CHLNCDRAFT_29209: hypothetical protein [K01897; EC 6.2.1.3]
* CHLNCDRAFT_29855: hypothetical protein [K01897; EC 6.2.1.3]
* CHLNCDRAFT_32504: hypothetical protein [K01897; EC 6.2.1.3]
* CHLNCDRAFT_137573: hypothetical protein [K03426; EC 3.6.1.22]
* CHLNCDRAFT_141775: hypothetical protein [K01578; EC 4.1.1.9]
* CHLNCDRAFT_29321: hypothetical protein [K00830; EC 2.6.1.44, 2.6.1.45, 2.6.1.51]
* CHLNCDRAFT_33614: hypothetical protein [K00830; EC 2.6.1.44, 2.6.1.45, 2.6.1.51]
* CHLNCDRAFT_48400: hypothetical protein [K00830; EC 2.6.1.44, 2.6.1.45, 2.6.1.51]
* CHLNCDRAFT_144079: hypothetical protein [K00273; EC 1.4.3.3]
* CHLNCDRAFT_55969: hypothetical protein [K00031; EC 1.1.1.42]
* CHLNCDRAFT_138066: hypothetical protein [K01640; EC 4.1.3.4]
* CHLNCDRAFT_16948: hypothetical protein [K11517; EC 1.1.3.15]
* CHLNCDRAFT_57817: hypothetical protein [K03781; EC 1.11.1.6]
* CHLNCDRAFT_36706: hypothetical protein [K11187; EC 1.11.1.24]
* CHLNCDRAFT_140393: hypothetical protein [K04564; EC 1.15.1.1]
* CHLNCDRAFT_20274: hypothetical protein [K04564; EC 1.15.1.1]
* CHLNCDRAFT_33910: hypothetical protein [K04564; EC 1.15.1.1]
* CHLNCDRAFT_48517: hypothetical protein [K04564; EC 1.15.1.1]
* CHLNCDRAFT_136969: hypothetical protein [K00106; EC 1.17.1.4, 1.17.3.2]
* CHLNCDRAFT_58302: hypothetical protein [K11147; EC 1.1.-.-]
